# Microbacterium sp. Se63.02b

Carbohydrate-active enzymes of this genome, by CAZy family (locus or protein name [GenBank protein]).
Taxonomy ID: 2709304
Lineage: cellular organisms; Bacteria; Bacillati; Actinomycetota; Actinomycetes; Micrococcales; Microbacteriaceae; Microbacterium; unclassified Microbacterium
Glycoside Hydrolases (GH) in 36 proteins; GlycosylTransferases (GT) in 27 proteins; Carbohydrate Esterases (CE) in 2 proteins; Carbohydrate-Binding Modules (CBM) in 3 proteins

GH1
  G4G29_13800 [QNA93136.1]
  G4G29_02405 [QNA91583.1]
  G4G29_11400 [QNA92821.1]
GH2
  G4G29_19410 [QNA93905.1]
GH3
  G4G29_03980 [QNA91813.1]
  G4G29_11450 [QNA94179.1]
  G4G29_08285 [QNA92372.1]
GH4
  G4G29_08280 [QNA92371.1]
  G4G29_07890 [QNA92319.1]
GH5
  G4G29_18975 [QNA93843.1]
GH13
  G4G29_09565 [QNA92560.1]
  G4G29_02360 [QNA91574.1]
  G4G29_10570 [QNA92708.1]
GH15
  G4G29_02230 [QNA91553.1]
GH36
  G4G29_16745 [QNA93536.1]
GH38
  G4G29_18240 (fragment) [QNA93739.1]
GH76
  G4G29_16605 (fragment) [QNA93513.1]
GH76+CBM35
  G4G29_16630 [QNA93517.1]
GH78
  G4G29_19090 [QNA93858.1]
  G4G29_20000 [QNA93974.1]
GH89
  G4G29_19665 (fragment) [QNA94289.1]
  G4G29_19655 (fragment) [QNA93934.1]
  G4G29_19650 (fragment) [QNA94288.1]
GH110
  G4G29_02715 [QNA91631.1]
GH114
  G4G29_16550 [QNA94244.1]
GH116
  G4G29_19040 (fragment) [QNA93851.1]
GH125
  G4G29_16625 [QNA93516.1]
GH171
  G4G29_20410 [QNA94029.1]
GH172
  G4G29_19035 [QNA93850.1]
GH183
  G4G29_19065 [QNA93854.1]
GH184
  G4G29_12675 [QNA92999.1]
  G4G29_15220 [QNA93328.1]
GHnc
  G4G29_02680 (fragment) [QNA91624.1]
  G4G29_02630 [QNA91614.1]
  G4G29_09530 [QNA92555.1]
GT2
  G4G29_03310 [QNA94085.1]
  G4G29_07640 [QNA92293.1]
  G4G29_07080 [QNA94135.1]
  G4G29_01450 [QNA91431.1]
  G4G29_05200 (fragment) [QNA91982.1]
  G4G29_07500 [QNA92269.1]
  G4G29_07645 [QNA92294.1]
  G4G29_05675 [QNA92050.1]
GT4
  G4G29_11020 (GlgA) [QNA92767.1]
  G4G29_18940 [QNA93839.1]
  G4G29_07565 [QNA92280.1]
  G4G29_03295 [QNA91714.1]
  G4G29_05250 [QNA91988.1]
  G4G29_05245 [QNA91987.1]
  G4G29_03360 [QNA91721.1]
  G4G29_05270 [QNA91992.1]
  G4G29_07560 (fragment) [QNA92279.1]
  G4G29_07510 [QNA92271.1]
  G4G29_03355 [QNA94087.1]
GT20
  G4G29_09055 [QNA92480.1]
GT94
  G4G29_03300 [QNA94084.1]
GT119
  G4G29_12145 (FtsW) [QNA92917.1]
  G4G29_00140 [QNA91254.1]
GTnc
  G4G29_07540 [QNA92275.1]
  G4G29_07530 [QNA92273.1]
  G4G29_07550 [QNA92277.1]
  G4G29_07545 [QNA92276.1]
CE7
  G4G29_18590 [QNA93790.1]
CE9
  G4G29_06000 (NagA) [QNA92089.1]
CBM48+GH13
  G4G29_09570 (GlgX) [QNA92561.1]
CBM50
  G4G29_13070 [QNA93049.1]